Subunit: ARF6
Organism: Homo sapiens

Predicted complexes listed under this subunit:
1. ARF6, MUC20 [hu.MAP3]
2. ARF6, CSMD2, MUC20 [hu.MAP3]
3. TGOLN2, ARF6, MUC20 [hu.MAP3]
4. TGOLN2, ARF6 [hu.MAP, hu.MAP2]
5. TGOLN2, ARF6, GALNT2 [hu.MAP2]